Selenocompound metabolism - Pecten maximus (king scallop)
KEGG pathway pmax00450
Organism: Pecten maximus (king scallop) (Eukaryotes > Animals > other Protostomes > Mollusks)
Genes are placed on KEGG's reference pathway by orthology. The organism may not use every step.
Class: Metabolism > Metabolism of other amino acids

## Reactions
  L-Selenocysteine => L-Alanine + Hydrogen selenide. L-Selenocysteine + Reduced acceptor <=> Hydrogen selenide + L-Alanine + Acceptor (R03599, EC 4.4.1.16). Catalysed by selenocysteine lyase: 117314840.
  Hydrogen selenide => Selenophosphoric acid. ATP + Hydrogen selenide + H2O <=> AMP + Selenophosphoric acid + Orthophosphate (R03595, EC 2.7.9.3). Catalysed by selenide, water dikinase: 117331936.
  O-Phosphoseryl-tRNA(Sec) + Selenophosphoric acid => L-Selenocysteinyl-tRNA(Sec). O-Phosphoseryl-tRNA(Sec) + Selenophosphoric acid + H2O <=> L-Selenocysteinyl-tRNA(Sec) + 2 Orthophosphate (R08224, EC 2.9.1.2). Catalysed by O-phospho-L-seryl-tRNASec:L-selenocysteinyl-tRNA synthase: 117339385.
  Dimethyl selenide <=> Trimethylselenonium. S-Adenosyl-L-methionine + Dimethyl selenide <=> S-Adenosyl-L-homocysteine + Trimethylselenonium (R09370, EC 2.1.1.96). Catalysed by methyltransferase: 117341599.
  Selenate => Adenylyl selenate. ATP + Selenate <=> Diphosphate + Adenylyl selenate (R04929, EC 2.7.7.4). Catalysed by 3'-phosphoadenosine 5'-phosphosulfate synthase: 117321772.
  Se-Methyl-L-selenocysteine => Methaneselenol. Se-Methyl-L-selenocysteine + H2O <=> Pyruvate + Ammonia + Methaneselenol (R09366, EC 4.4.1.1, 4.4.1.13). Catalysed by kynurenine---oxoglutarate transaminase / cysteine-S-conjugate beta-lyase / glutamine---phenylpyruvate transaminase: 117322134, 117322135, 117340678; cystathionine gamma-lyase: 117320412, 117325050.
  Se-Methyl-L-selenocysteine => Methylselenopyruvate. Se-Methyl-L-selenocysteine + 4-Methylthio-2-oxobutanoic acid <=> Methylselenopyruvate + L-Methionine (R09373, EC 2.6.1.-). Catalysed by kynurenine---oxoglutarate transaminase / cysteine-S-conjugate beta-lyase / glutamine---phenylpyruvate transaminase: 117322134, 117322135, 117340678.
  L-Selenocystathionine => Selenohomocysteine. L-Selenocystathionine + H2O <=> Selenohomocysteine + Ammonia + Pyruvate (R04941, EC 4.4.1.13). Catalysed by kynurenine---oxoglutarate transaminase / cysteine-S-conjugate beta-lyase / glutamine---phenylpyruvate transaminase: 117322134, 117322135, 117340678.
  Selenohomocysteine => L-Selenomethionine. Selenohomocysteine + 5-Methyltetrahydropteroyltri-L-glutamate <=> L-Selenomethionine + Tetrahydropteroyltri-L-glutamate (R09365, EC 2.1.1.13). Catalysed by 5-methyltetrahydrofolate--homocysteine methyltransferase: 117323266.
  L-Selenomethionine => Methaneselenol. L-Selenomethionine + H2O <=> Methaneselenol + Ammonia + 2-Oxobutanoate (R04770, EC 4.4.1.1). Catalysed by cystathionine gamma-lyase: 117320412, 117325050.
  L-Selenomethionine => Selenomethionyl-tRNA(Met). ATP + L-Selenomethionine + tRNA(Met) <=> AMP + Diphosphate + Selenomethionyl-tRNA(Met) (R04773, EC 6.1.1.10). Catalysed by methionyl-tRNA synthetase: 117322249.
  L-Seryl-tRNA(Sec) => O-Phosphoseryl-tRNA(Sec). L-Seryl-tRNA(Sec) + ATP <=> O-Phosphoseryl-tRNA(Sec) + ADP (R08223, EC 2.7.1.164). Catalysed by O-phosphoseryl-tRNA(Sec) kinase: 117339566.
